A KEGG organism pathway
Organism: Blastococcus saxobsidens (Prokaryotes > Bacteria > Actinomycetota > Blastococcus)
Projected from a reference pathway through KEGG orthologs, so not all of it need apply to this organism.

Reactions:
- OPC8-CoA => trans-2-Enoyl-OPC8-CoA. OPC8-CoA + FAD <=> trans-2-Enoyl-OPC8-CoA + FADH2 (R07888, EC 1.3.3.6). Catalysed by acyl-CoA oxidase: BLASA_0275.
- 3-Oxo-OPC8-CoA => OPC6-CoA. OPC6-CoA + Acetyl-CoA <=> CoA + 3-Oxo-OPC8-CoA (R07891, EC 2.3.1.16). Catalysed by acetyl-CoA acyltransferase: BLASA_0032.
- OPC6-CoA => trans-2-Enoyl-OPC6-CoA. OPC6-CoA + FAD <=> trans-2-Enoyl-OPC6-CoA + FADH2 (R07892, EC 1.3.3.6). Catalysed by acyl-CoA oxidase: BLASA_0275.
- 3-Oxo-OPC6-CoA => OPC4-CoA. OPC4-CoA + Acetyl-CoA <=> CoA + 3-Oxo-OPC6-CoA (R07895, EC 2.3.1.16). Catalysed by acetyl-CoA acyltransferase: BLASA_0032.
- OPC4-CoA => trans-2-Enoyl-OPC4-CoA. OPC4-CoA + FAD <=> trans-2-Enoyl-OPC4-CoA + FADH2 (R07896, EC 1.3.3.6). Catalysed by acyl-CoA oxidase: BLASA_0275.
- 3-Oxo-OPC4-CoA => (+)-7-Isojasmonic acid CoA. (+)-7-Isojasmonic acid CoA + Acetyl-CoA <=> CoA + 3-Oxo-OPC4-CoA (R07899, EC 2.3.1.16). Catalysed by acetyl-CoA acyltransferase: BLASA_0032.

The pathway described above: alpha-Linolenic acid metabolism - Blastococcus saxobsidens
KEGG pathway bsd00592
Class: Metabolism > Lipid metabolism
